Organism: Tatumella morbirosei. Proteins placed by automatic annotation (unreviewed entries).

Other members. Genes: arnT (HA49_17065, A0A095T679)

Pathway: 4-amino-4-deoxy-beta-L-arabinose-lipid A biosynthesis (lipopolysaccharide metabolism) in Tatumella morbirosei.
